Organism: Hypericibacter terrae. Proteins placed by automatic annotation (unreviewed entries).

Sub-pathway: ADP-L-glycero-beta-D-manno-heptose from D-glycero-beta-D-manno-heptose 7-phosphate
Step 3 of 4: D-glycero-beta-D-manno-heptose 1-phosphate adenylyltransferase (EC 2.7.7.70); D-glycero-beta-D-manno-heptose-7-phosphate kinase (EC 2.7.1.167). Genes: hldE (FRZ44_22260, A0A5J6MIE9)
  D-glycero-beta-D-manno-heptose 1-phosphate + ATP + H(+) = ADP-D-glycero-beta-D-manno-heptose + diphosphate [RHEA:27465]
  D-glycero-beta-D-manno-heptose 7-phosphate + ATP = D-glycero-beta-D-manno-heptose 1,7-bisphosphate + ADP + H(+) [RHEA:27473]
Step 4 of 4: ADP-glyceromanno-heptose 6-epimerase (EC 5.1.3.20). Genes: rfaD (FRZ44_22270, A0A5J6MHI9)
  ADP-D-glycero-beta-D-manno-heptose = ADP-L-glycero-beta-D-manno-heptose [RHEA:17577]

Pathway: ADP-L-glycero-beta-D-manno-heptose biosynthesis (nucleotide-sugar biosynthesis) in Hypericibacter terrae.
